RNA processing > RNA chaperone activities
Daucus carota, MapMan bin assignment (PLAZA 5.0)

Identifier: 16.7
Parent bin: RNA processing
Child terms with annotated genes: RNA processing > RNA chaperone activities > RNA chaperone (CSP) (3); RNA processing > RNA chaperone activities > RNA chaperone (RZ1) (1); RNA processing > RNA chaperone activities > RNA chaperone (LA/IRP2) (2)

RNA processing > RNA chaperone activities > RNA chaperone (CSP) (3):
- DCAR_017387
- DCAR_021506
- DCAR_003153

RNA processing > RNA chaperone activities > RNA chaperone (RZ1) (1):
- DCAR_006405

RNA processing > RNA chaperone activities > RNA chaperone (LA/IRP2) (2):
DCAR_003047 DCAR_007706
